Phosphatidylethanolamine biosynthesis in Ancylomarina longa

Class: Phospholipid metabolism. Proteins placed by automatic annotation (unreviewed entries).

Sub-pathway: phosphatidylethanolamine from CDP-diacylglycerol
Step 2 of 2: phosphatidylserine decarboxylase (EC 4.1.1.65). Genes: psd (DLK05_04110, A0A434AY91)
  a 1,2-diacyl-sn-glycero-3-phospho-L-serine + H(+) = a 1,2-diacyl-sn-glycero-3-phosphoethanolamine + CO2 [RHEA:20828]
